A KEGG organism pathway
Organism: Paroceanicella profunda (Prokaryotes > Bacteria > Alphaproteobacteria > Paroceanicella)
The steps and any description are KEGG's general ones. This genome's genes are matched to them by orthology.

[Reaction sequence 1]
Step 1: Chorismate => Anthranilate. Chorismate + Ammonia <=> Anthranilate + Pyruvate + H2O (R00985, EC 4.1.3.27). Catalysed by anthranilate synthase component I: FDP22_13765; anthranilate synthase component II: FDP22_13755. Alternatively: Chorismate + L-Glutamine <=> Anthranilate + Pyruvate + L-Glutamate (R00986, EC 4.1.3.27). Catalysed by anthranilate synthase component I: FDP22_13765; anthranilate synthase component II: FDP22_13755.
Step 2: Anthranilate <=> N-(5-Phospho-D-ribosyl)anthranilate. N-(5-Phospho-D-ribosyl)anthranilate + Diphosphate <=> Anthranilate + 5-Phospho-alpha-D-ribose 1-diphosphate (R01073, EC 2.4.2.18). Catalysed by anthranilate phosphoribosyltransferase: trpD (FDP22_13750).
Step 3: N-(5-Phospho-D-ribosyl)anthranilate <=> 1-(2-Carboxyphenylamino)-1-deoxy-D-ribulose 5-phosphate (R03509, EC 5.3.1.24). Catalysed by phosphoribosylanthranilate isomerase: FDP22_07125.
Step 4: 1-(2-Carboxyphenylamino)-1-deoxy-D-ribulose 5-phosphate <=> Indoleglycerol phosphate. 1-(2-Carboxyphenylamino)-1-deoxy-D-ribulose 5-phosphate <=> Indoleglycerol phosphate + CO2 + H2O (R03508, EC 4.1.1.48). Catalysed by indole-3-glycerol phosphate synthase: trpC (FDP22_13745).
Step 5: Indoleglycerol phosphate <=> L-Tryptophan. L-Serine + Indoleglycerol phosphate <=> L-Tryptophan + D-Glyceraldehyde 3-phosphate + H2O (R02722, EC 4.2.1.20). Catalysed by tryptophan synthase alpha chain: FDP22_07100; tryptophan synthase beta chain: trpB (FDP22_07110).

[Reaction sequence 2 (genes listed for only part of it)]
Step 1: Phosphoenolpyruvate + D-Erythrose 4-phosphate => 2-Dehydro-3-deoxy-D-arabino-heptonate 7-phosphate. Phosphoenolpyruvate + D-Erythrose 4-phosphate + H2O <=> 2-Dehydro-3-deoxy-D-arabino-heptonate 7-phosphate + Orthophosphate (R01826, EC 2.5.1.54). Catalysed by 3-deoxy-7-phosphoheptulonate synthase: FDP22_02190.
Step 2: 2-Dehydro-3-deoxy-D-arabino-heptonate 7-phosphate => 3-Dehydroquinate. Reaction R03083. No gene is listed for this step.
Step 3: 3-Dehydroquinate <=> 3-Dehydroshikimate. 3-Dehydroquinate <=> 3-Dehydroshikimate + H2O (R03084, EC 4.2.1.10). Catalysed by 3-dehydroquinate dehydratase II: aroQ (FDP22_07470), aroQ (FDP22_22130).
Step 4: 3-Dehydroshikimate <=> Shikimate. Shikimate + NADP+ <=> 3-Dehydroshikimate + NADPH + H+ (R02413, EC 1.1.1.25). Catalysed by shikimate dehydrogenase: FDP22_05585.
Step 5: Shikimate => Shikimate 3-phosphate. ATP + Shikimate <=> ADP + Shikimate 3-phosphate (R02412, EC 2.7.1.71). Catalysed by shikimate kinase: FDP22_14640.
Step 6: Shikimate 3-phosphate <=> 5-O-(1-Carboxyvinyl)-3-phosphoshikimate. Phosphoenolpyruvate + Shikimate 3-phosphate <=> Orthophosphate + 5-O-(1-Carboxyvinyl)-3-phosphoshikimate (R03460, EC 2.5.1.19). Catalysed by 3-phosphoshikimate 1-carboxyvinyltransferase: aroA (FDP22_07150).
Step 7: 5-O-(1-Carboxyvinyl)-3-phosphoshikimate => Chorismate. 5-O-(1-Carboxyvinyl)-3-phosphoshikimate <=> Chorismate + Orthophosphate (R01714, EC 4.2.3.5). Catalysed by chorismate synthase: aroC (FDP22_10085).

[Reaction sequence 3]
Step 1: Chorismate <=> Prephenate (R01715, EC 5.4.99.5). Catalysed by chorismate mutase: FDP22_03720.
Step 2: Prephenate => Phenylpyruvate. Prephenate <=> Phenylpyruvate + H2O + CO2 (R01373, EC 4.2.1.51). Catalysed by prephenate dehydratase: FDP22_12055.
Step 3: Phenylpyruvate <=> L-Phenylalanine. L-Phenylalanine + 2-Oxoglutarate <=> Phenylpyruvate + L-Glutamate (R00694, EC 2.6.1.1, 2.6.1.9). Catalysed by aspartate aminotransferase: FDP22_12300; aspartate aminotransferase: FDP22_13625; histidinol-phosphate aminotransferase: FDP22_02230, FDP22_04610.

[Further reactions]
Prephenate <=> 3-(4-Hydroxyphenyl)pyruvate. Prephenate + NAD+ <=> 3-(4-Hydroxyphenyl)pyruvate + CO2 + NADH + H+ (R01728, EC 1.3.1.12). Catalysed by cyclohexadieny/prephenate dehydrogenase: FDP22_04615.
3-(4-Hydroxyphenyl)pyruvate <=> L-Tyrosine. L-Tyrosine + 2-Oxoglutarate <=> 3-(4-Hydroxyphenyl)pyruvate + L-Glutamate (R00734, EC 2.6.1.1, 2.6.1.9). Catalysed by aspartate aminotransferase: FDP22_12300; aspartate aminotransferase: FDP22_13625; histidinol-phosphate aminotransferase: FDP22_02230, FDP22_04610.
L-Arogenate => L-Tyrosine. L-Arogenate + NAD+ <=> L-Tyrosine + CO2 + NADH + H+ (R00732, EC 1.3.1.43). Catalysed by cyclohexadieny/prephenate dehydrogenase: FDP22_04615.
L-Arogenate => L-Phenylalanine. L-Arogenate <=> L-Phenylalanine + H2O + CO2 (R00691, EC 4.2.1.51). Catalysed by prephenate dehydratase: FDP22_12055.
3-Dehydroshikimate => 3,4-Dihydroxybenzoate. 3-Dehydroshikimate <=> 3,4-Dihydroxybenzoate + H2O (R01627, EC 4.2.1.118). Catalysed by 3-dehydroshikimate dehydratase: FDP22_11935.
Shikimate <=> 3-Dehydroshikimate. Shikimate + PQQ <=> 3-Dehydroshikimate + PQQH2 (R02415, EC 1.1.5.8). Catalysed by quinate dehydrogenase (quinone): FDP22_10835.
Shikimate <=> 3-Dehydroshikimate. Shikimate + NAD+ <=> 3-Dehydroshikimate + NADH + H+ (R06847, EC 1.1.1.24). Catalysed by quinate/shikimate dehydrogenase (NAD+): FDP22_11930.
Indoleglycerol phosphate <=> Indole. Indoleglycerol phosphate <=> Indole + D-Glyceraldehyde 3-phosphate (R02340, EC 4.2.1.20). Catalysed by tryptophan synthase alpha chain: FDP22_07100; tryptophan synthase beta chain: trpB.
Indole => L-Tryptophan. L-Serine + Indole <=> L-Tryptophan + H2O (R00674, EC 4.2.1.20). Catalysed by tryptophan synthase alpha chain: FDP22_07100; tryptophan synthase beta chain: trpB.
Quinate <=> 3-Dehydroquinate. Quinate + NAD+ <=> 3-Dehydroquinate + NADH + H+ (R01872, EC 1.1.1.24). Catalysed by quinate/shikimate dehydrogenase (NAD+): FDP22_11930.
Quinate <=> 3-Dehydroquinate. Quinate + PQQ <=> PQQH2 + 3-Dehydroquinate (R01873, EC 1.1.5.8). Catalysed by quinate dehydrogenase (quinone): FDP22_10835.

This pathway is Phenylalanine, tyrosine and tryptophan biosynthesis - Paroceanicella profunda.
KEGG pathway ppru00400
Class: Metabolism > Amino acid metabolism

[Modules complete in this genome]
Tryptophan biosynthesis, chorismate => tryptophan (M00023)
